Bacteroides fragilis BFG-85
===========================

Carbohydrate-active enzymes of this genome, by CAZy family (locus or protein name [GenBank protein]).
Taxonomy ID: 817
Lineage: cellular organisms; Bacteria; Pseudomonadati; FCB group; Bacteroidota/Chlorobiota group; Bacteroidota; Bacteroidia; Bacteroidales; Bacteroidaceae; Bacteroides
Glycoside Hydrolases (GH) in 137 proteins; GlycosylTransferases (GT) in 96 proteins; Polysaccharide Lyases (PL) in 2 proteins; Carbohydrate Esterases (CE) in 6 proteins; Carbohydrate-Binding Modules (CBM) in 27 proteins

GH2
  NXV17_19630 [UVP37574.1]
  NXV17_11510 [UVP36087.1]
  NXV17_18945 [UVP37447.1]
  NXV17_11160 [UVP36021.1]
  NXV17_11485 [UVP36082.1]
  NXV17_04650 [UVP38824.1]
  NXV17_08095 [UVP39449.1]
  NXV17_04110 [UVP38725.1]
  NXV17_07175 [UVP39285.1]
  NXV17_05515 [UVP38984.1]
  NXV17_05320 [UVP38947.1]
GH2+CBM32
  NXV17_12035 [UVP36182.1]
  NXV17_06685 [UVP39193.1]
GH3
  NXV17_18085 [UVP37288.1]
  NXV17_06390 [UVP39138.1]
  NXV17_06395 [UVP39139.1]
  NXV17_02960 (BglX) [UVP38520.1]
  NXV17_05575 (BglX) [UVP38994.1]
  NXV17_07655 [UVP39368.1]
  NXV17_05290 [UVP38942.1]
  NXV17_08140 [UVP39456.1]
GH5
  NXV17_07690 [UVP39375.1]
GH13
  NXV17_18765 [UVP37412.1]
  NXV17_14435 [UVP36616.1]
  NXV17_19025 (PulA) [UVP37462.1]
  NXV17_19265 [UVP37503.1]
GH16
  NXV17_19165 [UVP37486.1]
  NXV17_10805 [UVP35956.1]
  NXV17_02800 [UVP38489.1]
  NXV17_06915 [UVP39235.1]
GH18
  NXV17_20720 [UVP37769.1]
GH20
  NXV17_18965 [UVP37450.1]
  NXV17_11490 [UVP36083.1]
  NXV17_19000 [UVP37457.1]
  NXV17_18950 [UVP37448.1]
  NXV17_13750 [UVP36493.1]
  NXV17_11470 [UVP36079.1]
  NXV17_11500 [UVP36085.1]
  NXV17_05520 [UVP38985.1]
  NXV17_08605 [UVP39543.1]
  NXV17_21905 [UVP37989.1]
  NXV17_07195 [UVP39289.1]
GH23
  NXV17_18705 [UVP37401.1]
  NXV17_20420 [UVP37713.1]
GH23+CBM50
  NXV17_07320 [UVP39311.1]
GH24
  NXV17_17180 [UVP37126.1]
GH25
  NXV17_18230 [UVP37314.1]
GH26
  NXV17_07720 [UVP39380.1]
  NXV17_07685 [UVP39374.1]
GH27
  NXV17_10395 [UVP39873.1]
  NXV17_03065 [UVP38538.1]
GH27+CBM35
  NXV17_05025 [UVP38895.1]
GH29
  NXV17_19820 [UVP37606.1]
  NXV17_18940 [UVP37446.1]
  NXV17_19610 [UVP37570.1]
  NXV17_04105 [UVP38724.1]
  NXV17_07870 [UVP39407.1]
  NXV17_11420 [UVP39956.1]
  NXV17_07900 [UVP39412.1]
  NXV17_07170 [UVP39284.1]
  NXV17_21550 [UVP37922.1]
GH30
  NXV17_14035 [UVP36546.1]
GH31
  NXV17_09590 [UVP39728.1]
  NXV17_10005 [UVP39802.1]
GH31+CBM32
  NXV17_09085 [UVP39633.1]
GH32
  NXV17_19485 [UVP37545.1]
  NXV17_03725 [UVP38652.1]
GH33
  NXV17_00430 [UVP38068.1]
GH35
  NXV17_06690 [UVP39194.1]
  NXV17_00850 [UVP38146.1]
GH36
  NXV17_07865 [UVP39406.1]
GH38
  NXV17_05335 [UVP38950.1]
GH43
  NXV17_05410 [UVP38964.1]
  NXV17_21420 [UVP37899.1]
  NXV17_09600 [UVP39730.1]
  NXV17_05315 [UVP38946.1]
  NXV17_02940 [UVP38516.1]
  NXV17_05285 [UVP38941.1]
GH43+CBM6
  NXV17_05405 [UVP38963.1]
GH43+CBM91
  NXV17_06695 [UVP39195.1]
GH57
  NXV17_08445 [UVP39513.1]
GH63
  NXV17_11605 [UVP36106.1]
GH65
  NXV17_19345 [UVP37517.1]
GH73
  NXV17_12495 [UVP36268.1]
  NXV17_01570 [UVP38275.1]
GH73+CBM50+CBM50
  NXV17_10435 [UVP39881.1]
GH76
  NXV17_20140 [UVP37660.1]
  NXV17_05295 [UVP38943.1]
  NXV17_05370 [UVP38956.1]
GH78
  NXV17_06560 [UVP39170.1]
  NXV17_05465 [UVP38974.1]
GH84
  NXV17_00880 [UVP38148.1]
GH88
  NXV17_05530 [UVP38987.1]
GH89
  NXV17_06835 [UVP39220.1]
GH92
  NXV17_19790 [UVP37600.1]
  NXV17_11590 [UVP36103.1]
  NXV17_11505 [UVP36086.1]
  NXV17_07145 [UVP39279.1]
  NXV17_07285 [UVP39304.1]
  NXV17_07265 [UVP39301.1]
  NXV17_05385 [UVP38959.1]
GH95
  NXV17_06670 [UVP39190.1]
  NXV17_03360 [UVP38592.1]
GH97
  NXV17_20110 [UVP37654.1]
  NXV17_09280 [UVP39671.1]
  NXV17_00700 [UVP38116.1]
  NXV17_09900 [UVP39787.1]
GH109
  NXV17_08105 [UVP39451.1]
  NXV17_08210 [UVP39470.1]
GH110
  NXV17_08065 (GlaB) [UVP39443.1]
  NXV17_03350 [UVP38590.1]
GH115
  NXV17_06520 [UVP39163.1]
GH123
  NXV17_02505 [UVP38437.1]
GH125
  NXV17_11610 [UVP36107.1]
  NXV17_05390 [UVP38960.1]
GH127
  NXV17_05455 [UVP38972.1]
  NXV17_03040 [UVP38533.1]
  NXV17_02990 [UVP38524.1]
GH130
  NXV17_09945 [UVP39793.1]
  NXV17_07725 [UVP39381.1]
GH133
  NXV17_08435 [UVP39511.1]
GH142
  NXV17_20120 [UVP37656.1]
GH144
  NXV17_05570 [UVP38993.1]
  NXV17_02945 [UVP38517.1]
GH154
  NXV17_05510 [UVP38983.1]
GH159
  NXV17_21180 [UVP37855.1]
GH171
  NXV17_05840 [UVP39040.1]
  NXV17_05800 [UVP39032.1]
GH172
  NXV17_03695 [UVP38646.1]
  NXV17_02590 [UVP38453.1]
GH181
  NXV17_18235 [UVP37315.1]
GH182
  NXV17_03490 [UVP38618.1]
GT1
  NXV17_18590 [UVP37380.1]
GT2
  NXV17_16245 [UVP36948.1]
  NXV17_11810 [UVP36139.1]
  NXV17_16275 [UVP36954.1]
  NXV17_13125 [UVP36381.1]
  NXV17_17625 [UVP37204.1]
  NXV17_20890 [UVP37802.1]
  NXV17_17600 [UVP37199.1]
  NXV17_13165 [UVP36388.1]
  NXV17_11835 [UVP36144.1]
  NXV17_13160 [UVP36387.1]
  NXV17_10645 [UVP35926.1]
  NXV17_17605 [UVP37200.1]
  NXV17_11840 [UVP36145.1]
  NXV17_18370 [UVP37341.1]
  NXV17_19915 [UVP37623.1]
  NXV17_16265 [UVP36952.1]
  NXV17_10640 (fragment) [UVP35925.1]
  NXV17_10650 [UVP35927.1]
  NXV17_17595 [UVP37198.1]
  NXV17_13130 [UVP36382.1]
  NXV17_13150 [UVP36385.1]
  NXV17_16250 [UVP36949.1]
  NXV17_16260 [UVP36951.1]
  NXV17_20875 [UVP37799.1]
  NXV17_20870 [UVP37798.1]
  NXV17_06050 [UVP39927.1]
  NXV17_04810 [UVP38854.1]
  NXV17_00975 [UVP38164.1]
  NXV17_08880 [UVP39596.1]
  NXV17_03970 [UVP38698.1]
  NXV17_05820 [UVP39036.1]
  NXV17_00315 [UVP38046.1]
  NXV17_00320 [UVP38047.1]
  NXV17_08895 [UVP39599.1]
  NXV17_09250 [UVP39666.1]
  NXV17_04805 [UVP38853.1]
  NXV17_00045 [UVP38003.1]
  NXV17_10175 [UVP39834.1]
  NXV17_00330 [UVP38049.1]
  NXV17_03580 [UVP38632.1]
  NXV17_10195 [UVP39838.1]
GT3
  NXV17_17315 [UVP37152.1]
GT4
  NXV17_20885 [UVP37801.1]
  NXV17_17655 [UVP37210.1]
  NXV17_19785 [UVP37599.1]
  NXV17_17640 [UVP37207.1]
  NXV17_03575 [UVP38631.1]
  NXV17_07595 [UVP39357.1]
  NXV17_13140 [UVP39975.1]
  NXV17_03540 [UVP38626.1]
  NXV17_03120 [UVP38549.1]
  NXV17_04005 [UVP38705.1]
  NXV17_01015 [UVP38172.1]
  NXV17_08875 [UVP39595.1]
  NXV17_10190 [UVP39837.1]
  NXV17_08440 [UVP39512.1]
  NXV17_07615 [UVP39361.1]
  NXV17_08915 [UVP39603.1]
  NXV17_01070 [UVP38182.1]
  NXV17_03550 [UVP38628.1]
  NXV17_07590 [UVP39356.1]
GT5
  NXV17_08455 (fragment) [UVP39515.1]
GT8
  NXV17_04795 [UVP38851.1]
  NXV17_03125 [UVP38550.1]
GT10
  NXV17_00980 [UVP38165.1]
GT11
  NXV17_10615 [UVP35921.1]
  NXV17_00335 [UVP38050.1]
GT19
  NXV17_07345 (LpxB) [UVP39316.1]
GT26
  NXV17_17660 [UVP37211.1]
GT28
  NXV17_05175 (MurG) [UVP38922.1]
GT30
  NXV17_02485 [UVP38434.1]
GT35
  NXV17_17310 [UVP37151.1]
GT51
  NXV17_12090 (MtgA) [UVP36193.1]
  NXV17_14355 [UVP36602.1]
  NXV17_06295 [UVP39121.1]
  NXV17_10085 (PbpC) [UVP39818.1]
GT101
  NXV17_13135 [UVP36383.1]
GT119
  NXV17_05180 [UVP38923.1]
  NXV17_01905 (RodA) [UVP38334.1]
GT122
  NXV17_20880 [UVP37800.1]
  NXV17_00325 [UVP38048.1]
  NXV17_07575 [UVP39353.1]
  NXV17_10630 (fragment) [UVP35924.1]
GTnc
  NXV17_10620 [UVP35922.1]
  NXV17_11830 [UVP36143.1]
  NXV17_17615 [UVP37202.1]
  NXV17_10830 [UVP35960.1]
  NXV17_06880 [UVP39228.1]
  NXV17_01025 [UVP38174.1]
  NXV17_00340 [UVP38051.1]
  NXV17_08890 (fragment) [UVP39598.1]
  NXV17_03545 [UVP38627.1]
  NXV17_08900 [UVP39600.1]
  NXV17_04010 [UVP38706.1]
  NXV17_06885 [UVP39229.1]
PL8
  NXV17_10810 [UVP35957.1]
PL33
  NXV17_05535 [UVP38988.1]
CE4
  NXV17_04325 [UVP38763.1]
CE9
  NXV17_17385 (NagA) [UVP37161.1]
  NXV17_18315 (NagA) [UVP37331.1]
CE11
  NXV17_07985 [UVP39427.1]
CE20
  NXV17_11480 [UVP36081.1]
  NXV17_20115 [UVP37655.1]
CBM6
  NXV17_07680 [UVP39373.1]
CBM20+CBM20+GH77
  NXV17_00020 [UVP37998.1]
CBM32
  NXV17_18245 [UVP37317.1]
  NXV17_07165 [UVP39283.1]
  NXV17_21490 [UVP37912.1]
CBM48+GH13
  NXV17_14430 [UVP36615.1]
CBM50
  NXV17_15335 [UVP36784.1]
  NXV17_00545 [UVP38090.1]
CBM50+CBM50+CBM50
  NXV17_16465 [UVP36992.1]
CBM66+GH51
  NXV17_05460 [UVP38973.1]
CBM93+GH33
  NXV17_11465 [UVP36078.1]
CBM98+CBM48+GH13
  NXV17_19305 [UVP37511.1]
CBMnc
  NXV17_18515 [UVP37366.1]
  NXV17_11915 [UVP36160.1]
  NXV17_18250 [UVP37318.1]
  NXV17_05970 [UVP39063.1]
  NXV17_07070 [UVP39264.1]
  NXV17_18510 [UVP40005.1]